Carbohydrate-active enzymes of one genome, by CAZy family (locus or protein name [GenBank protein]).
Glycoside Hydrolases (GH) in 27 proteins; GlycosylTransferases (GT) in 38 proteins; Polysaccharide Lyases (PL) in 3 proteins; Carbohydrate Esterases (CE) in 3 proteins; Carbohydrate-Binding Modules (CBM) in 10 proteins

GH3 (1): C7Y68_05700 [AVT19567.1]
GH13 (1): C7Y68_14310 (TreS) [AVT21016.1]
GH15 (2): C7Y68_18180 [AVT22566.1]; C7Y68_17130 [AVT21509.1]
GH18 (1): C7Y68_15185 [AVT21171.1]
GH19 (1): C7Y68_01245 [AVT18774.1]
GH23 (4): C7Y68_06445 [AVT19703.1]; C7Y68_16230 [AVT21354.1]; C7Y68_18140 [AVT21694.1]; C7Y68_10840 [AVT20433.1]
GH23+CBM50 (1): C7Y68_11725 [AVT20579.1]
GH24 (1): C7Y68_15825 [AVT21280.1]
GH37 (1): C7Y68_13795 (TreF) [AVT20932.1]
GH73 (1): C7Y68_19280 (FlgJ) [AVT21896.1]
GH77+GH13 (1): C7Y68_10885 [AVT22430.1]
GH102 (1): C7Y68_20405 [AVT22085.1]
GH135 (2): C7Y68_04780 [AVT19403.1]; C7Y68_04775 [AVT19402.1]
GH166+CE21 (1): C7Y68_04815 [AVT19408.1]
GH186 (1): C7Y68_00970 [AVT18728.1]
GHnc (2): C7Y68_05350 [AVT19499.1]; C7Y68_08510 (MltG) [AVT20046.1]
GT1 (1): C7Y68_20445 [AVT22092.1]
GT2 (8): C7Y68_00705 [AVT18681.1]; C7Y68_01495 [AVT18821.1]; C7Y68_03790 [AVT19226.1]; C7Y68_02755 [AVT19042.1]; C7Y68_06595 [AVT19729.1]; C7Y68_17665 [AVT21608.1]; C7Y68_06185 [AVT19656.1]; C7Y68_17815 (fragment) [AVT21635.1]
GT2+GT2+GTnc (1): C7Y68_19175 [AVT21876.1]
GT2+GTnc (1): C7Y68_17820 [AVT21636.1]
GT4 (5): C7Y68_01490 [AVT18820.1]; C7Y68_04790 [AVT19405.1]; C7Y68_05740 (fragment) [AVT19573.1]; C7Y68_05755 [AVT19576.1]; C7Y68_04415 (fragment) [AVT19333.1]
GT4+GT2 (1): C7Y68_04420 [AVT19334.1]
GT4+GT4 (1): C7Y68_04400 (fragment) [AVT22311.1]
GT5 (1): C7Y68_10880 [AVT20438.1]
GT19 (1): C7Y68_08250 (LpxB) [AVT20007.1]
GT20 (2): C7Y68_18185 (OtsA) [AVT21700.1]; C7Y68_14075 [AVT20978.1]
GT28 (1): C7Y68_03500 (MurG) [AVT19174.1]
GT30 (1): C7Y68_11455 [AVT20538.1]
GT51 (4): C7Y68_04570 [AVT19362.1]; C7Y68_03590 (MtgA) [AVT19189.1]; C7Y68_14660 (PbpC) [AVT22511.1]; C7Y68_12710 [AVT20743.1]
GT84+GH189+GH94 (1): C7Y68_08875 [AVT20105.1]
GT104 (1): C7Y68_07805 (fragment) [AVT19936.1]
GT119 (2): C7Y68_03495 (FtsW) [AVT19173.1]; C7Y68_03670 [AVT19203.1]
GT121 (1): C7Y68_01485 [AVT18819.1]
GTnc (2): C7Y68_01500 [AVT18822.1]; C7Y68_01480 (fragment) [AVT22261.1]
PL1 (1): C7Y68_15130 [AVT21160.1]
PL3 (2): C7Y68_02525 [AVT19000.1]; C7Y68_04015 [AVT19268.1]
CE4 (1): C7Y68_05170 (PuuE) [AVT19472.1]
CE11 (1): C7Y68_03530 [AVT19180.1]
CBM2 (1): C7Y68_13920 [AVT20948.1]
CBM18 (1): C7Y68_10715 [AVT20415.1]
CBM48+GH13 (2): C7Y68_10890 (TreZ) [AVT20439.1]; C7Y68_10895 (GlgX) [AVT20440.1]
CBM50 (3): C7Y68_20590 [AVT22120.1]; C7Y68_17955 [AVT21663.1]; C7Y68_06930 [AVT19788.1]
CBM63+CBM2 (1): C7Y68_08690 [AVT20074.1]

This is Acidovorax avenae subsp. avenae SH7.